Glycerophospholipid metabolism in Salmonella bongori BCW 1556 (part 1 of 2)
Subsystem of AGORA2 Salmonella bongori BCW 1556, a genome-scale metabolic model of Salmonella bongori BCW 1556, version 2.01. It holds 188 reactions and 28 genes.

reaction | equation | compartment | EC | gene rule | PMID
AIHPDCOATA: 14-methyl-hexa-decanoyl-ACP[acyl-carrier-protein] transferase | 14-methyl-hexa-decanoyl-ACP + CoA <=> acyl carrier protein + fa12coa,Anteiso-C17:0 CoA Anteisoheptadecanoyl-CoA | cytosol | 2.3.1.180 | AJK17_RS21170 | -
2MBCOATA: 2-methylbutanoyl-CoA[acyl-carrier-protein] transferase | 2-methylbutanoyl-CoA(4-) + acyl carrier protein <=> 2-methylbutanoyl-ACP,2-methylbutyryl-ACP + CoA | cytosol | 2.3.1.180 | AJK17_RS21170 | -
AIPDCOATA: 12-methyl-tetra-decanoyl-ACP[acyl-carrier-protein] transferase | 12-methyl-tetra-decanoyl-ACP + CoA <=> acyl carrier protein + fa4coa,Anteiso-C15:0 CoA Anteisopentadecanoyl-CoA | cytosol | 2.3.1.180 | AJK17_RS21170 | -
IBCOATA: 2-methylpropionyl-CoA[acyl-carrier-protein] transferase | acyl carrier protein + isobutyryl-CoA(4-) <=> 2-methylpropionyl-ACP,isobutyryl-ACP + CoA | cytosol | 2.3.1.180 | AJK17_RS21170 | -
IHDCOATA: 14-methyl-pentadecanoyl-ACP[acyl-carrier-protein] transferase | 14-methyl-pentadecanoyl-ACP + CoA <=> acyl carrier protein + fa6coa,Iso-C16:0 CoA Isohexadecanoyl-CoA | cytosol | 2.3.1.180 | AJK17_RS21170 | -
IHPDCOATA: 15-methyl-hexa-decanoyl-ACP[acyl-carrier-protein] transferase | 15-methyl-hexa-decanoyl-ACP + CoA <=> acyl carrier protein + fa11coa, Iso-C17:0 CoA Isoheptadecanoyl-CoA | cytosol | 2.3.1.180 | AJK17_RS21170 | -
IPDCOATA: 13-methyl-tetra-decanoyl-ACP[acyl-carrier-protein] transferase | 13-methyl-tetra-decanoyl-ACP + CoA <=> acyl carrier protein + fa3coa,Iso-C15:0 CoA Isopentadecanoyl-CoA | cytosol | 2.3.1.180 | AJK17_RS21170 | -
ITDCOATA: 12-methyl-tridecanoyl-ACP[acyl-carrier-protein] transferase | 12-methyl-tridecanoyl-ACP + CoA <=> acyl carrier protein + fa1coa,Iso-C14:0 CoA Isotetradecanoyl-CoA | cytosol | 2.3.1.180 | AJK17_RS21170 | -
IVCOATA: 3-methylbutanoyl-CoA[acyl-carrier-protein] transferase | acyl carrier protein + Isovaleryl-CoA <=> 3-methylbutanoyl-ACP,isovaleryl-ACP + CoA | cytosol | 2.3.1.180 | AJK17_RS21170 | -
PMTCOATA: hexadecanoyl-ACP[acyl-carrier-protein] transferase | CoA + Palmitoyl-ACP (n-C16:0ACP) <=> acyl carrier protein + Palmitoyl-CoA (n-C16:0CoA) | cytosol | 2.3.1.180 | AJK17_RS21170 | -
STCOATA: stearyl-ACP[acyl-carrier-protein] transferase | CoA + Octadecanoyl-ACP (n-C18:0ACP) <=> acyl carrier protein + Stearoyl-CoA (n-C18:0CoA) | cytosol | 2.3.1.180 | AJK17_RS21170 | -
TDCOATA: tetradecanoyl-ACP[acyl-carrier-protein] transferase | CoA + Myristoyl-ACP (n-C14:0ACP) <=> acyl carrier protein + Tetradecanoyl-CoA (n-C14:0CoA) | cytosol | 2.3.1.180 | AJK17_RS21170 | -
ACOAAGPAT140: myristoyl-1-acylglycerol-3-phosphate O-acyltransferase | 1-tetradecanoyl-sn-glycerol 3-phosphate + Tetradecanoyl-CoA (n-C14:0CoA) => CoA + 1,2-ditetradecanoyl-sn-glycerol 3-phosphate | cytosol | 2.3.1.51 | AJK17_RS13020 or AJK17_RS02135 | -
DASYN140: CDP-diacylglycerol synthetase (n-C14:0) | CTP + H+ + 1,2-ditetradecanoyl-sn-glycerol 3-phosphate => CDP-1,2-ditetradecanoylglycerol + Diphosphate | cytosol | 2.7.7.41 | AJK17_RS13015 or AJK17_RS14070 | -
CDAPPA140: CDP-Diacylglycerol pyrophostatase (n-C14:0) | CDP-1,2-ditetradecanoylglycerol + H2O => CMP + 2 H+ + 1,2-ditetradecanoyl-sn-glycerol 3-phosphate | cytosol | 3.6.1.26 | AJK17_RS06930 | -
PGSA140: Phosphatidylglycerol synthase (n-C14:0) | CDP-1,2-ditetradecanoylglycerol + Glycerol 3-phosphate => CMP + H+ + Phosphatidylglycerophosphate (ditetradecanoyl, n-C14:0) | cytosol | 2.7.8.5 | AJK17_RS11555 or AJK17_RS13010 | -
PGPP140: phosphatidylglycerol phosphate phosphatase (n-C14:0) | H2O + Phosphatidylglycerophosphate (ditetradecanoyl, n-C14:0) => Phosphatidylglycerol (ditetradecanoyl, n-C14:0) + phosphate | cytosol | 3.1.3.27 | AJK17_RS04180 or AJK17_RS14920 | -
CLPNS140: myristoyl-cardiolipin synthase | 2 Phosphatidylglycerol (ditetradecanoyl, n-C14:0) <=> cardiolipin (tetratetradecanoyl, n-C14:0) + Glycerol | cytosol | 2.7.8.- | AJK17_RS17465 or AJK17_RS06055 | -
CLPNS160: palmitoyl-cardiolipin synthase | 2 Phosphatidylglycerol (dihexadecanoyl, n-C16:0) <=> cardiolipin (tetrahexadecanoyl, n-C16:0) + Glycerol | cytosol | 2.7.8.- | AJK17_RS17465 or AJK17_RS06055 | -
CLPNS180: stearoyl-cardiolipin synthase | 2 Phosphatidylglycerol (dioctadecanoyl, n-C18:0) <=> cardiolipin (tetraoctadecanoyl, n-C18:0) + Glycerol | cytosol | 2.7.8.- | AJK17_RS17465 or AJK17_RS06055 | -
CLPNSAI15: anteisopentadecanoyl-cardiolipin synthase | 2 Phosphatidylglycerol (12-methyl-tetradecanoyl, anteiso-C15) <=> cardiolipin (12-methyl-tetradecanoyl, anteiso-C15) + Glycerol | cytosol | 2.7.8.- | AJK17_RS17465 or AJK17_RS06055 | -
CLPNSAI17: anteisoheptadecanoyl-cardiolipin synthase | 2 Phosphatidylglycerol (14-methyl-hexadecanoyl, anteiso-C17) <=> cardiolipin (14-methyl-hexadecanoyl, anteiso-C17) + Glycerol | cytosol | 2.7.8.- | AJK17_RS06055 or AJK17_RS17465 | -
CLPNSI14: isotetradecanoyl-cardiolipin synthase | 2 Phosphatidylglycerol (12-methyltridecanoyl, iso-C14) <=> cardiolipin (12-methyl-tridecanoyl, iso-C14) + Glycerol | cytosol | 2.7.8.- | AJK17_RS06055 or AJK17_RS17465 | -
CLPNSI15: isopentadecanoyl-cardiolipin synthase | 2 Phosphatidylglycerol (13-methyltetradecanoyl, iso-C15) <=> cardiolipin (13-methyl-tetradecanoyl, iso-C15) + Glycerol | cytosol | 2.7.8.- | AJK17_RS17465 or AJK17_RS06055 | -
CLPNSI16: isohexadecanoyl-cardiolipin synthase | 2 Phosphatidylglycerol (14-methylpentadecanoyl, iso-C16) <=> cardiolipin (14-methyl-pentadecanoyl, iso-C16) + Glycerol | cytosol | 2.7.8.- | AJK17_RS17465 or AJK17_RS06055 | -
CLPNSI17: isoheptadecanoyl-cardiolipin synthase | 2 Phosphatidylglycerol (15-methyl-hexadecanoyl, iso-C17) <=> cardiolipin (15-methyl-hexadecanoyl, iso-C17) + Glycerol | cytosol | 2.7.8.- | AJK17_RS06055 or AJK17_RS17465 | -
GLYCDx: Glycerol dehydrogenase | Glycerol + NAD+ => glycerone + H+ + NADH | cytosol | 1.1.1.6 | AJK17_RS07080 or AJK17_RS09055 | -
GLYK: Glycerol Kinase | ATP + Glycerol => ADP + Glycerol 3-phosphate + H+ | cytosol | 2.7.1.30 | AJK17_RS06980 | -
G3PAT120: glycerol-3-phosphate acyltransferase (C12:0) | Dodecanoyl-ACP (n-C12:0ACP) + Glycerol 3-phosphate => 1-acyl-sn-glycerol 3-phosphate(2-) + acyl carrier protein | cytosol | 2.3.1.15 | AJK17_RS05260 or (AJK17_RS01975 and AJK17_RS21180) | -
AGPAT120: 1-tetradecanoyl-sn-glycerol 3-phosphate O-acyltransferase (n-C12:0) | 1-acyl-sn-glycerol 3-phosphate(2-) + Dodecanoyl-ACP (n-C12:0ACP) => acyl carrier protein + 1,2-didodecanoyl-sn-glycerol 3-phosphate | cytosol | 2.3.1.51 | AJK17_RS02135 or AJK17_RS13020 | -
DASYN120: CDP-diacylglycerol synthetase (n-C12:0) | CTP + H+ + 1,2-didodecanoyl-sn-glycerol 3-phosphate => CDP-1,2-didodecanoylglycerol + Diphosphate | cytosol | 2.7.7.41 | AJK17_RS13015 or AJK17_RS14070 | -
CDAPPA120: CDP-Diacylglycerol pyrophostatase (n-C12:0) | CDP-1,2-didodecanoylglycerol + H2O => CMP + 2 H+ + 1,2-didodecanoyl-sn-glycerol 3-phosphate | cytosol | 3.6.1.26 | AJK17_RS06930 | -
PGSA120: Phosphatidylglycerol synthase (n-C12:0) | CDP-1,2-didodecanoylglycerol + Glycerol 3-phosphate => CMP + H+ + Phosphatidylglycerophosphate (didodecanoyl, n-C12:0) | cytosol | 2.7.8.5 | AJK17_RS13010 or AJK17_RS11555 | -
PGPP120: phosphatidylglycerol phosphate phosphatase (n-C14:0) | H2O + Phosphatidylglycerophosphate (didodecanoyl, n-C12:0) => Phosphatidylglycerol (didodecanoyl, n-C12:0) + phosphate | cytosol | 3.1.3.27 | AJK17_RS04180 or AJK17_RS14920 | -
PSSA120: Phosphatidylserine syntase (n-C12:0) | CDP-1,2-didodecanoylglycerol + L-serine => CMP + H+ + phosphatidylserine (didodecanoyl, n-C12:0) | cytosol | 2.7.8.8 | AJK17_RS12090 | -
PSD120: Phosphatidylserine decarboxylase (n-C12:0) | H+ + phosphatidylserine (didodecanoyl, n-C12:0) => CO2 + phosphatidylethanolamine (didodecanoyl, n-C12:0) | cytosol | 4.1.1.65 | AJK17_RS02520 | -
LPLIPAL1A120: Lysophospholipase L1 (2-acylglycerophosphotidate, n-C12:0) | 1-acyl-sn-glycerol 3-phosphate(2-) + H2O => laurate + Glycerol 3-phosphate + H+ | cytosol | 3.1.1.5 | AJK17_RS10730 | -
G3PAT140: glycerol-3-phosphate acyltransferase (C14:0) | Glycerol 3-phosphate + Myristoyl-ACP (n-C14:0ACP) => 1-tetradecanoyl-sn-glycerol 3-phosphate + acyl carrier protein | cytosol | 2.3.1.15 | AJK17_RS05260 or (AJK17_RS21180 and AJK17_RS01975) | -
AGPAT140: 1-tetradecanoyl-sn-glycerol 3-phosphate O-acyltransferase (n-C14:0) | 1-tetradecanoyl-sn-glycerol 3-phosphate + Myristoyl-ACP (n-C14:0ACP) => acyl carrier protein + 1,2-ditetradecanoyl-sn-glycerol 3-phosphate | cytosol | 2.3.1.51 | AJK17_RS02135 or AJK17_RS13020 | -
LPLIPAL1A140: Lysophospholipase L1 (2-acylglycerophosphotidate, n-C14:0) | 1-tetradecanoyl-sn-glycerol 3-phosphate + H2O => Glycerol 3-phosphate + H+ + tetradecanoate (n-C14:0) | cytosol | 3.1.1.5 | AJK17_RS10730 | -
G3PAT141: glycerol-3-phosphate acyltransferase (C14:1) | Glycerol 3-phosphate + cis-tetradec-7-enoyl-[acyl-carrier protein] (n-C14:1) => 1-tetradec-7-enoyl-sn-glycerol 3-phosphate + acyl carrier protein | cytosol | 2.3.1.15 | AJK17_RS05260 or (AJK17_RS01975 and AJK17_RS21180) | -
AGPAT141: 1-tetradec-7-enoyl-sn-glycerol 3-phosphate O-acyltransferase (n-C14:1) | 1-tetradec-7-enoyl-sn-glycerol 3-phosphate + cis-tetradec-7-enoyl-[acyl-carrier protein] (n-C14:1) => acyl carrier protein + 1,2-ditetradec-7-enoyl-sn-glycerol 3-phosphate | cytosol | 2.3.1.51 | AJK17_RS02135 or AJK17_RS13020 | -
DASYN141: CDP-diacylglycerol synthetase (n-C14:1) | CTP + H+ + 1,2-ditetradec-7-enoyl-sn-glycerol 3-phosphate => CDP-1,2-ditetradec-7-enoylglycerol + Diphosphate | cytosol | 2.7.7.41 | AJK17_RS13015 or AJK17_RS14070 | -
CDAPPA141: CDP-Diacylglycerol pyrophostatase (n-C14:1) | CDP-1,2-ditetradec-7-enoylglycerol + H2O => CMP + 2 H+ + 1,2-ditetradec-7-enoyl-sn-glycerol 3-phosphate | cytosol | 3.6.1.26 | AJK17_RS06930 | -
PGSA141: Phosphatidylglycerol synthase (n-C14:1) | CDP-1,2-ditetradec-7-enoylglycerol + Glycerol 3-phosphate => CMP + H+ + Phosphatidylglycerophosphate (ditetradec-7-enoyl, n-C14:1) | cytosol | 2.7.8.5 | AJK17_RS13010 or AJK17_RS11555 | -
PGPP141: phosphatidylglycerol phosphate phosphatase (n-C14:1) | H2O + Phosphatidylglycerophosphate (ditetradec-7-enoyl, n-C14:1) => Phosphatidylglycerol (ditetradec-7-enoyl, n-C14:1) + phosphate | cytosol | 3.1.3.27 | AJK17_RS04180 or AJK17_RS14920 | -
PSSA141: Phosphatidylserine syntase (n-C14:1) | CDP-1,2-ditetradec-7-enoylglycerol + L-serine => CMP + H+ + phosphatidylserine (ditetradec-7-enoyl, n-C14:1) | cytosol | 2.7.8.8 | AJK17_RS12090 | -
PSD141: Phosphatidylserine decarboxylase (n-C14:1) | H+ + phosphatidylserine (ditetradec-7-enoyl, n-C14:1) => CO2 + phosphatidylethanolamine (ditetradec-7-enoyl, n-C14:1) | cytosol | 4.1.1.65 | AJK17_RS02520 | -
LPLIPAL1A141: Lysophospholipase L1 (2-acylglycerophosphotidate, n-C14:1) | 1-tetradec-7-enoyl-sn-glycerol 3-phosphate + H2O => Glycerol 3-phosphate + H+ + tetradecenoate (n-C14:1) | cytosol | 3.1.1.5 | AJK17_RS10730 | -
G3PAT160: glycerol-3-phosphate acyltransferase (C16:0) | Glycerol 3-phosphate + Palmitoyl-ACP (n-C16:0ACP) => 1-hexadecanoyl-sn-glycerol 3-phosphate + acyl carrier protein | cytosol | 2.3.1.15 | AJK17_RS05260 or (AJK17_RS01975 and AJK17_RS21180) | -
ACOAAGPAT160: palmitoyl-1-acylglycerol-3-phosphate O-acyltransferase | 1-hexadecanoyl-sn-glycerol 3-phosphate + Palmitoyl-CoA (n-C16:0CoA) => CoA + 1,2-dihexadecanoyl-sn-glycerol 3-phosphate | cytosol | 2.3.1.51 | AJK17_RS02135 or AJK17_RS13020 | -
DASYN160: CDP-diacylglycerol synthetase (n-C16:0) | CTP + H+ + 1,2-dihexadecanoyl-sn-glycerol 3-phosphate => CDP-1,2-dihexadecanoylglycerol + Diphosphate | cytosol | 2.7.7.41 | AJK17_RS13015 or AJK17_RS14070 | -
CDAPPA160: CDP-Diacylglycerol pyrophostatase (n-C16:0) | CDP-1,2-dihexadecanoylglycerol + H2O => CMP + 2 H+ + 1,2-dihexadecanoyl-sn-glycerol 3-phosphate | cytosol | 3.6.1.26 | AJK17_RS06930 | -
PGSA160: Phosphatidylglycerol synthase (n-C16:0) | CDP-1,2-dihexadecanoylglycerol + Glycerol 3-phosphate => CMP + H+ + Phosphatidylglycerophosphate (dihexadecanoyl, n-C16:0) | cytosol | 2.7.8.5 | AJK17_RS13010 or AJK17_RS11555 | -
PGPP160: phosphatidylglycerol phosphate phosphatase (n-C16:0) | H2O + Phosphatidylglycerophosphate (dihexadecanoyl, n-C16:0) => Phosphatidylglycerol (dihexadecanoyl, n-C16:0) + phosphate | cytosol | 3.1.3.27 | AJK17_RS04180 or AJK17_RS14920 | -
PSSA160: Phosphatidylserine syntase (n-C16:0) | CDP-1,2-dihexadecanoylglycerol + L-serine => CMP + H+ + phosphatidylserine (dihexadecanoyl, n-C16:0) | cytosol | 2.7.8.8 | AJK17_RS12090 | -
PSD160: Phosphatidylserine decarboxylase (n-C16:0) | H+ + phosphatidylserine (dihexadecanoyl, n-C16:0) => CO2 + phosphatidylethanolamine (dihexadecanoyl, n-C16:0) | cytosol | 4.1.1.65 | AJK17_RS02520 | -
AGPAT160: 1-hexadecanoyl-sn-glycerol 3-phosphate O-acyltransferase (n-C16:0) | 1-hexadecanoyl-sn-glycerol 3-phosphate + Palmitoyl-ACP (n-C16:0ACP) => acyl carrier protein + 1,2-dihexadecanoyl-sn-glycerol 3-phosphate | cytosol | 2.3.1.51 | AJK17_RS13020 or AJK17_RS02135 | -
LPLIPAL1A160: Lysophospholipase L1 (2-acylglycerophosphotidate, n-C16:0) | 1-hexadecanoyl-sn-glycerol 3-phosphate + H2O => Glycerol 3-phosphate + H+ + Hexadecanoate (n-C16:0) | cytosol | 3.1.1.5 | AJK17_RS10730 | -
G3PAT161: glycerol-3-phosphate acyltransferase (C16:1) | Glycerol 3-phosphate + cis-hexadec-9-enoyl-[acyl-carrier protein] (n-C16:1) => 1-hexadec-9-enoyl-sn-glycerol 3-phosphate + acyl carrier protein | cytosol | 2.3.1.15 | AJK17_RS05260 or (AJK17_RS01975 and AJK17_RS21180) | -
AGPAT161: 1-hexadec-7-enoyl-sn-glycerol 3-phosphate O-acyltransferase (n-C16:1) | 1-hexadec-9-enoyl-sn-glycerol 3-phosphate + cis-hexadec-9-enoyl-[acyl-carrier protein] (n-C16:1) => acyl carrier protein + 1,2-dihexadec-9-enoyl-sn-glycerol 3-phosphate | cytosol | 2.3.1.51 | AJK17_RS13020 or AJK17_RS02135 | -
DASYN161: CDP-diacylglycerol synthetase (n-C16:1) | CTP + H+ + 1,2-dihexadec-9-enoyl-sn-glycerol 3-phosphate => CDP-1,2-dihexadec-9-enoylglycerol + Diphosphate | cytosol | 2.7.7.41 | AJK17_RS13015 or AJK17_RS14070 | -
CDAPPA161: CDP-Diacylglycerol pyrophostatase (n-C16:1) | CDP-1,2-dihexadec-9-enoylglycerol + H2O => CMP + 2 H+ + 1,2-dihexadec-9-enoyl-sn-glycerol 3-phosphate | cytosol | 3.6.1.26 | AJK17_RS06930 | -
PGSA161: Phosphatidylglycerol synthase (n-C16:1) | CDP-1,2-dihexadec-9-enoylglycerol + Glycerol 3-phosphate => CMP + H+ + Phosphatidylglycerophosphate (dihexadec-9-enoyl, n-C16:1) | cytosol | 2.7.8.5 | AJK17_RS11555 or AJK17_RS13010 | -
PGPP161: phosphatidylglycerol phosphate phosphatase (n-C16:1) | H2O + Phosphatidylglycerophosphate (dihexadec-9-enoyl, n-C16:1) => Phosphatidylglycerol (dihexadec-9-enoyl, n-C16:1) + phosphate | cytosol | 3.1.3.27 | AJK17_RS04180 or AJK17_RS14920 | -
PSSA161: Phosphatidylserine syntase (n-C16:1) | CDP-1,2-dihexadec-9-enoylglycerol + L-serine => CMP + H+ + phosphatidylserine (dihexadec-9-enoyl, n-C16:1) | cytosol | 2.7.8.8 | AJK17_RS12090 | -
PSD161: Phosphatidylserine decarboxylase (n-C16:1) | H+ + phosphatidylserine (dihexadec-9-enoyl, n-C16:1) => CO2 + phosphatidylethanolamine (dihexadec-9enoyl, n-C16:1) | cytosol | 4.1.1.65 | AJK17_RS02520 | -
LPLIPAL1A161: Lysophospholipase L1 (2-acylglycerophosphotidate, n-C16:1) | 1-hexadec-9-enoyl-sn-glycerol 3-phosphate + H2O => Glycerol 3-phosphate + H+ + Hexadecenoate (n-C16:1) | cytosol | 3.1.1.5 | AJK17_RS10730 | -
G3PAT180: glycerol-3-phosphate acyltransferase (C18:0) | Glycerol 3-phosphate + Octadecanoyl-ACP (n-C18:0ACP) => 1-octadecanoyl-sn-glycerol 3-phosphate + acyl carrier protein | cytosol | 2.3.1.15 | AJK17_RS05260 or (AJK17_RS01975 and AJK17_RS21180) | -
ACOAAGPAT180: stearoyl-1-acylglycerol-3-phosphate O-acyltransferase | 1-octadecanoyl-sn-glycerol 3-phosphate + Stearoyl-CoA (n-C18:0CoA) => CoA + 1,2-dioctadecanoyl-sn-glycerol 3-phosphate | cytosol | 2.3.1.51 | AJK17_RS02135 or AJK17_RS13020 | -
DASYN180: CDP-diacylglycerol synthetase (n-C18:0) | CTP + H+ + 1,2-dioctadecanoyl-sn-glycerol 3-phosphate => CDP-1,2-dioctadecanoylglycerol + Diphosphate | cytosol | 2.7.7.41 | AJK17_RS13015 or AJK17_RS14070 | -
CDAPPA180: CDP-Diacylglycerol pyrophostatase (n-C18:0) | CDP-1,2-dioctadecanoylglycerol + H2O => CMP + 2 H+ + 1,2-dioctadecanoyl-sn-glycerol 3-phosphate | cytosol | 3.6.1.26 | AJK17_RS06930 | -
PGSA180: Phosphatidylglycerol synthase (n-C18:0) | CDP-1,2-dioctadecanoylglycerol + Glycerol 3-phosphate => CMP + H+ + Phosphatidylglycerophosphate (dioctadecanoyl, n-C18:0) | cytosol | 2.7.8.5 | AJK17_RS11555 or AJK17_RS13010 | -
PGPP180: phosphatidylglycerol phosphate phosphatase (n-C18:0) | H2O + Phosphatidylglycerophosphate (dioctadecanoyl, n-C18:0) => Phosphatidylglycerol (dioctadecanoyl, n-C18:0) + phosphate | cytosol | 3.1.3.27 | AJK17_RS04180 or AJK17_RS14920 | -
PSSA180: Phosphatidylserine syntase (n-C18:0) | CDP-1,2-dioctadecanoylglycerol + L-serine => CMP + H+ + phosphatidylserine (dioctadecanoyl, n-C18:0) | cytosol | 2.7.8.8 | AJK17_RS12090 | -
PSD180: Phosphatidylserine decarboxylase (n-C18:0) | H+ + phosphatidylserine (dioctadecanoyl, n-C18:0) => CO2 + phosphatidylethanolamine (dioctadecanoyl, n-C18:0) | cytosol | 4.1.1.65 | AJK17_RS02520 | -
AGPAT180: 1-octadecanoyl-sn-glycerol 3-phosphate O-acyltransferase (n-C18:0) | 1-octadecanoyl-sn-glycerol 3-phosphate + Octadecanoyl-ACP (n-C18:0ACP) => acyl carrier protein + 1,2-dioctadecanoyl-sn-glycerol 3-phosphate | cytosol | 2.3.1.51 | AJK17_RS02135 or AJK17_RS13020 | -
LPLIPAL1A180: Lysophospholipase L1 (2-acylglycerophosphotidate, n-C18:0) | 1-octadecanoyl-sn-glycerol 3-phosphate + H2O => Glycerol 3-phosphate + H+ + octadecanoate (n-C18:0) | cytosol | 3.1.1.5 | AJK17_RS10730 | -
G3PAT181: glycerol-3-phosphate acyltransferase (C18:1) | Glycerol 3-phosphate + cis-octadec-11-enoyl-[acyl-carrier protein] (n-C18:1) => 1-octadec-11-enoyl-sn-glycerol 3-phosphate + acyl carrier protein | cytosol | 2.3.1.15 | AJK17_RS05260 or (AJK17_RS01975 and AJK17_RS21180) | -
AGPAT181: 1-octadec-7-enoyl-sn-glycerol 3-phosphate O-acyltransferase (n-C18:1) | 1-octadec-11-enoyl-sn-glycerol 3-phosphate + cis-octadec-11-enoyl-[acyl-carrier protein] (n-C18:1) => acyl carrier protein + 1,2-dioctadec-11-enoyl-sn-glycerol 3-phosphate | cytosol | 2.3.1.51 | AJK17_RS02135 or AJK17_RS13020 | -
DASYN181: CDP-diacylglycerol synthetase (n-C18:1) | CTP + H+ + 1,2-dioctadec-11-enoyl-sn-glycerol 3-phosphate => CDP-1,2-dioctadec-11-enoylglycerol + Diphosphate | cytosol | 2.7.7.41 | AJK17_RS14070 or AJK17_RS13015 | -
CDAPPA181: CDP-Diacylglycerol pyrophostatase (n-C18:1) | CDP-1,2-dioctadec-11-enoylglycerol + H2O => CMP + 2 H+ + 1,2-dioctadec-11-enoyl-sn-glycerol 3-phosphate | cytosol | 3.6.1.26 | AJK17_RS06930 | -
PGSA181: Phosphatidylglycerol synthase (n-C18:1) | CDP-1,2-dioctadec-11-enoylglycerol + Glycerol 3-phosphate => CMP + H+ + Phosphatidylglycerophosphate (dioctadec-11-enoyl, n-C18:1) | cytosol | 2.7.8.5 | AJK17_RS11555 or AJK17_RS13010 | -
PGPP181: phosphatidylglycerol phosphate phosphatase (n-C18:1) | H2O + Phosphatidylglycerophosphate (dioctadec-11-enoyl, n-C18:1) => Phosphatidylglycerol (dioctadec-11-enoyl, n-C18:1) + phosphate | cytosol | 3.1.3.27 | AJK17_RS04180 or AJK17_RS14920 | -
PSSA181: Phosphatidylserine syntase (n-C18:1) | CDP-1,2-dioctadec-11-enoylglycerol + L-serine => CMP + H+ + phosphatidylserine (dioctadec-11-enoyl, n-C18:1) | cytosol | 2.7.8.8 | AJK17_RS12090 | -
PSD181: Phosphatidylserine decarboxylase (n-C18:1) | H+ + phosphatidylserine (dioctadec-11-enoyl, n-C18:1) => CO2 + phosphatidylethanolamine (dioctadec-11-enoyl, n-C18:1) | cytosol | 4.1.1.65 | AJK17_RS02520 | -
LPLIPAL1A181: Lysophospholipase L1 (2-acylglycerophosphotidate, n-C18:1) | 1-octadec-11-enoyl-sn-glycerol 3-phosphate + H2O => Glycerol 3-phosphate + H+ + octadecenoate (n-C18:1) | cytosol | 3.1.1.5 | AJK17_RS10730 | -
G3PATAI15: anteisopentadecanoyl-glycerol-3-phosphate O-acyltransferase | fa4coa,Anteiso-C15:0 CoA Anteisopentadecanoyl-CoA + Glycerol 3-phosphate + H+ => 1-anteisopentadecanoyl-sn-glycerol 3-phosphate (12-methyl-tetradecanoyl, anteiso-C15) + CoA | cytosol | 2.3.1.15 | AJK17_RS05260 or (AJK17_RS21180 and AJK17_RS01975) | -
ACOAAGPATAI15: anteisopentadecanoyl-1-acylglycerol-3-phosphate O-acyltransferase | 1-anteisopentadecanoyl-sn-glycerol 3-phosphate (12-methyl-tetradecanoyl, anteiso-C15) + fa4coa,Anteiso-C15:0 CoA Anteisopentadecanoyl-CoA => CoA + H+ + 1,2-dianteisopentadecanoyl-sn-glycerol 3-phosphate (12-methyl-tetradecanoyl, anteiso-C15) | cytosol | 2.3.1.51 | AJK17_RS13020 or AJK17_RS02135 | -
DASYNAI15: anteisopentadecanoyl-phosphatidate cytidylyltransferase | CTP + H+ + 1,2-dianteisopentadecanoyl-sn-glycerol 3-phosphate (12-methyl-tetradecanoyl, anteiso-C15) => CDP-1,2-dianteisopentadecanoylglycerol (12-methyl-tetradecanoyl, anteiso-C15) + Diphosphate | cytosol | 2.7.7.41 | AJK17_RS13015 or AJK17_RS14070 | -
PGSAAI15: anteisopentadecanoyl-CDPdiacylglycerolsn-glycerol-3-phosphate 3-phosphatidyltransferase | CDP-1,2-dianteisopentadecanoylglycerol (12-methyl-tetradecanoyl, anteiso-C15) + Glycerol 3-phosphate => CMP + H+ + Phosphatidylglycerophosphate (12-methyl-tetradecanoyl, anteiso-C15) | cytosol | 2.7.8.5 | AJK17_RS13010 or AJK17_RS11555 | -
PGPPAI15: anteisopentadecanoyl-Phosphatidylglycerophosphate phosphohydrolase | H2O + Phosphatidylglycerophosphate (12-methyl-tetradecanoyl, anteiso-C15) => Phosphatidylglycerol (12-methyl-tetradecanoyl, anteiso-C15) + phosphate | cytosol | 3.1.3.27 | AJK17_RS04180 or AJK17_RS14920 | -
PSSAAI15: anteisopentadecanoyl-CDPdiacylglycerol-serine O-phosphatidyltransferase | CDP-1,2-dianteisopentadecanoylglycerol (12-methyl-tetradecanoyl, anteiso-C15) + L-serine => CMP + H+ + Phosphatidylserine (12-methyl-tetradecanoyl, anteiso-C15) | cytosol | 2.7.8.8 | AJK17_RS12090 | -
PSDAI15: anteisopentadecanoyl-phosphatidylserine decarboxylase | H+ + Phosphatidylserine (12-methyl-tetradecanoyl, anteiso-C15) => CO2 + Phosphatidylethanolamine (12-methyl-tetradecanoyl, anteiso-C15) | cytosol | 4.1.1.65 | AJK17_RS02520 | -
G3PATAI17: anteisoheptadecanoyl-glycerol-3-phosphate O-acyltransferase | fa12coa,Anteiso-C17:0 CoA Anteisoheptadecanoyl-CoA + Glycerol 3-phosphate => 1-anteisoheptadecanoyl-sn-glycerol 3-phosphate (14-methyl-hexadecanoyl, anteiso-C17) + CoA | cytosol | 2.3.1.15 | AJK17_RS05260 or (AJK17_RS21180 and AJK17_RS01975) | -
ACOAAGPATAI17: anteisoheptadecanoyl-1-acylglycerol-3-phosphate O-acyltransferase | 1-anteisoheptadecanoyl-sn-glycerol 3-phosphate (14-methyl-hexadecanoyl, anteiso-C17) + fa12coa,Anteiso-C17:0 CoA Anteisoheptadecanoyl-CoA => CoA + 1,2-dianteisoheptadecanoyl-sn-glycerol 3-phosphate (14-methyl-hexadecanoyl, anteiso-C17) | cytosol | 2.3.1.51 | AJK17_RS02135 or AJK17_RS13020 | -
DASYNAI17: anteisoheptadecanoyl-phosphatidate cytidylyltransferase | CTP + H+ + 1,2-dianteisoheptadecanoyl-sn-glycerol 3-phosphate (14-methyl-hexadecanoyl, anteiso-C17) => CDP-1,2-dianteisoheptadecanoylglycerol (14-methyl-hexadecanoyl, anteiso-C17) + Diphosphate | cytosol | 2.7.7.41 | AJK17_RS14070 or AJK17_RS13015 | -